Biotin biosynthesis in Sphingomonas jatrophae

Class: Cofactor biosynthesis. Proteins placed by automatic annotation (unreviewed entries).

Sub-pathway: 7,8-diaminononanoate from 8-amino-7-oxononanoate (SAM route)
Step 1 of 1: adenosylmethionine--8-amino-7-oxononanoate transaminase (EC 2.6.1.62). Genes: bioA (SAMN05192580_1142, A0A1I6K046)
  (8S)-8-amino-7-oxononanoate + S-adenosyl-L-methionine = S-adenosyl-4-methylsulfanyl-2-oxobutanoate + (7R,8S)-7,8-diammoniononanoate [RHEA:16861]

Sub-pathway: biotin from 7,8-diaminononanoate
Step 1 of 2: dethiobiotin synthase (EC 6.3.3.3). Genes: bioD (SAMN05192580_1141, A0A1I6JZQ8)
  (7R,8S)-7,8-diammoniononanoate + CO2 + ATP = (4R,5S)-dethiobiotin + ADP + phosphate + 3 H(+) [RHEA:15805]
  (7R,8S)-8-amino-7-(carboxyamino)nonanoate + ATP = (4R,5S)-dethiobiotin + ADP + phosphate + H(+) [RHEA:63684]
Step 2 of 2: biotin synthase (EC 2.8.1.6). Genes: bioB (SAMN05192580_2787, A0A1I6LIS0)
  (4R,5S)-dethiobiotin + (sulfur carrier)-SH + 2 reduced [2Fe-2S]-[ferredoxin] + 2 S-adenosyl-L-methionine = (sulfur carrier)-H + biotin + 2 5'-deoxyadenosine + 2 L-methionine + 2 oxidized [2Fe-2S]-[ferredoxin] [RHEA:22060]
